Organism: Arabidopsis thaliana
Source: MapMan bin assignment (Mercator4 X4, Ensembl Plants 39)

Genes assigned to this bin (1):
- AT1G18340 (basal transcription factor complex subunit-like protein)

MapMan bin: RNA biosynthesis > RNA polymerase II-dependent transcription > pre-initiation complex > TFIIh basal transcription factor complex > TFB4-type subunit
Identifier: 15.3.2.6.7
Parent bin: RNA biosynthesis > RNA polymerase II-dependent transcription > pre-initiation complex > TFIIh basal transcription factor complex
